Pathway: Fatty acid degradation - Shewanella psychrophila
KEGG pathway spsw00071
Organism: Shewanella psychrophila (Prokaryotes > Bacteria > other Gammaproteobacteria > Shewanella)
Projected from a reference pathway through KEGG orthologs, so not all of it need apply to this organism.
Class: Metabolism > Lipid metabolism

[beta-Oxidation (module M00087, complete in this genome)]
(1) Palmitoyl-CoA => trans-Hexadec-2-enoyl-CoA. Palmitoyl-CoA + FAD <=> trans-Hexadec-2-enoyl-CoA + FADH2 (R01279, EC 1.3.99.-). Catalysed by acyl-CoA dehydrogenase: Sps_01125, Sps_01195, Sps_03902.
(2) trans-Hexadec-2-enoyl-CoA <=> (S)-3-Hydroxyhexadecanoyl-CoA. (S)-3-Hydroxyhexadecanoyl-CoA <=> trans-Hexadec-2-enoyl-CoA + H2O (R04738, EC 4.2.1.17). Catalysed by 3-hydroxyacyl-CoA dehydrogenase / enoyl-CoA hydratase / 3-hydroxybutyryl-CoA epimerase: Sps_01792; 3-hydroxyacyl-CoA dehydrogenase / enoyl-CoA hydratase / 3-hydroxybutyryl-CoA epimerase / enoyl-CoA isomerase: Sps_00056.
(3) (S)-3-Hydroxyhexadecanoyl-CoA <=> 3-Oxopalmitoyl-CoA. (S)-3-Hydroxyhexadecanoyl-CoA + NAD+ <=> 3-Oxopalmitoyl-CoA + NADH + H+ (R04737, EC 1.1.1.35). Catalysed by 3-hydroxyacyl-CoA dehydrogenase / enoyl-CoA hydratase / 3-hydroxybutyryl-CoA epimerase: Sps_01792; 3-hydroxyacyl-CoA dehydrogenase / enoyl-CoA hydratase / 3-hydroxybutyryl-CoA epimerase / enoyl-CoA isomerase: Sps_00056.
(4) 3-Oxopalmitoyl-CoA <=> Tetradecanoyl-CoA + Acetyl-CoA. Tetradecanoyl-CoA + Acetyl-CoA <=> CoA + 3-Oxopalmitoyl-CoA (R03991, EC 2.3.1.16). Catalysed by acetyl-CoA acyltransferase: Sps_00055, Sps_01793.
(5) Tetradecanoyl-CoA => trans-Tetradec-2-enoyl-CoA. Tetradecanoyl-CoA + FAD <=> trans-Tetradec-2-enoyl-CoA + FADH2 (R03990, EC 1.3.99.-). Catalysed by acyl-CoA dehydrogenase: Sps_01125, Sps_01195, Sps_03902.
(6) trans-Tetradec-2-enoyl-CoA <=> (S)-3-Hydroxytetradecanoyl-CoA. (S)-3-Hydroxytetradecanoyl-CoA <=> trans-Tetradec-2-enoyl-CoA + H2O (R04740, EC 4.2.1.17). Catalysed by 3-hydroxyacyl-CoA dehydrogenase / enoyl-CoA hydratase / 3-hydroxybutyryl-CoA epimerase: Sps_01792; 3-hydroxyacyl-CoA dehydrogenase / enoyl-CoA hydratase / 3-hydroxybutyryl-CoA epimerase / enoyl-CoA isomerase: Sps_00056.
(7) (S)-3-Hydroxytetradecanoyl-CoA <=> 3-Oxotetradecanoyl-CoA. (S)-3-Hydroxytetradecanoyl-CoA + NAD+ <=> 3-Oxotetradecanoyl-CoA + NADH (R04739, EC 1.1.1.35). Catalysed by 3-hydroxyacyl-CoA dehydrogenase / enoyl-CoA hydratase / 3-hydroxybutyryl-CoA epimerase: Sps_01792; 3-hydroxyacyl-CoA dehydrogenase / enoyl-CoA hydratase / 3-hydroxybutyryl-CoA epimerase / enoyl-CoA isomerase: Sps_00056.
(8) 3-Oxotetradecanoyl-CoA <=> Lauroyl-CoA + Acetyl-CoA. Lauroyl-CoA + Acetyl-CoA <=> CoA + 3-Oxotetradecanoyl-CoA (R03858, EC 2.3.1.16). Catalysed by acetyl-CoA acyltransferase: Sps_00055, Sps_01793.
(9) Lauroyl-CoA => 2-trans-Dodecenoyl-CoA. Lauroyl-CoA + FAD <=> 2-trans-Dodecenoyl-CoA + FADH2 (R03857, EC 1.3.99.-). Catalysed by acyl-CoA dehydrogenase: Sps_01125, Sps_01195, Sps_03902.
(10) 2-trans-Dodecenoyl-CoA <=> (S)-3-Hydroxydodecanoyl-CoA. (S)-3-Hydroxydodecanoyl-CoA <=> 2-trans-Dodecenoyl-CoA + H2O (R04170, EC 4.2.1.17). Catalysed by 3-hydroxyacyl-CoA dehydrogenase / enoyl-CoA hydratase / 3-hydroxybutyryl-CoA epimerase: Sps_01792; 3-hydroxyacyl-CoA dehydrogenase / enoyl-CoA hydratase / 3-hydroxybutyryl-CoA epimerase / enoyl-CoA isomerase: Sps_00056.
(11) (S)-3-Hydroxydodecanoyl-CoA <=> 3-Oxododecanoyl-CoA. (S)-3-Hydroxydodecanoyl-CoA + NAD+ <=> 3-Oxododecanoyl-CoA + NADH + H+ (R04741, EC 1.1.1.35). Catalysed by 3-hydroxyacyl-CoA dehydrogenase / enoyl-CoA hydratase / 3-hydroxybutyryl-CoA epimerase: Sps_01792; 3-hydroxyacyl-CoA dehydrogenase / enoyl-CoA hydratase / 3-hydroxybutyryl-CoA epimerase / enoyl-CoA isomerase: Sps_00056.
(12) 3-Oxododecanoyl-CoA <=> Decanoyl-CoA + Acetyl-CoA. Decanoyl-CoA + Acetyl-CoA <=> CoA + 3-Oxododecanoyl-CoA (R04742, EC 2.3.1.16). Catalysed by acetyl-CoA acyltransferase: Sps_00055, Sps_01793.
(13) Decanoyl-CoA => trans-Dec-2-enoyl-CoA. Decanoyl-CoA + FAD <=> trans-Dec-2-enoyl-CoA + FADH2 (R04754, EC 1.3.99.-). Catalysed by acyl-CoA dehydrogenase: Sps_01125, Sps_01195, Sps_03902.
(14) trans-Dec-2-enoyl-CoA <=> (S)-Hydroxydecanoyl-CoA. (S)-Hydroxydecanoyl-CoA <=> trans-Dec-2-enoyl-CoA + H2O (R04744, EC 4.2.1.17). Catalysed by 3-hydroxyacyl-CoA dehydrogenase / enoyl-CoA hydratase / 3-hydroxybutyryl-CoA epimerase: Sps_01792; 3-hydroxyacyl-CoA dehydrogenase / enoyl-CoA hydratase / 3-hydroxybutyryl-CoA epimerase / enoyl-CoA isomerase: Sps_00056.
(15) (S)-Hydroxydecanoyl-CoA <=> 3-Oxodecanoyl-CoA. Reaction R04743. No gene is listed for this step.
(16) 3-Oxodecanoyl-CoA <=> Octanoyl-CoA + Acetyl-CoA. Octanoyl-CoA + Acetyl-CoA <=> CoA + 3-Oxodecanoyl-CoA (R03778, EC 2.3.1.16). Catalysed by acetyl-CoA acyltransferase: Sps_00055, Sps_01793.
(17) Octanoyl-CoA => trans-Oct-2-enoyl-CoA. Octanoyl-CoA + FAD <=> trans-Oct-2-enoyl-CoA + FADH2 (R03777, EC 1.3.99.-). Catalysed by acyl-CoA dehydrogenase: Sps_01125, Sps_01195, Sps_03902.
(18) trans-Oct-2-enoyl-CoA <=> (S)-3-Hydroxyoctanoyl-CoA. (S)-3-Hydroxyoctanoyl-CoA <=> trans-Oct-2-enoyl-CoA + H2O (R04746, EC 4.2.1.17). Catalysed by 3-hydroxyacyl-CoA dehydrogenase / enoyl-CoA hydratase / 3-hydroxybutyryl-CoA epimerase: Sps_01792; 3-hydroxyacyl-CoA dehydrogenase / enoyl-CoA hydratase / 3-hydroxybutyryl-CoA epimerase / enoyl-CoA isomerase: Sps_00056.
(19) (S)-3-Hydroxyoctanoyl-CoA <=> 3-Oxooctanoyl-CoA. (S)-3-Hydroxyoctanoyl-CoA + NAD+ <=> 3-Oxooctanoyl-CoA + NADH + H+ (R04745, EC 1.1.1.35). Catalysed by 3-hydroxyacyl-CoA dehydrogenase / enoyl-CoA hydratase / 3-hydroxybutyryl-CoA epimerase: Sps_01792; 3-hydroxyacyl-CoA dehydrogenase / enoyl-CoA hydratase / 3-hydroxybutyryl-CoA epimerase / enoyl-CoA isomerase: Sps_00056.
(20) 3-Oxooctanoyl-CoA <=> Hexanoyl-CoA + Acetyl-CoA. Hexanoyl-CoA + Acetyl-CoA <=> CoA + 3-Oxooctanoyl-CoA (R04747, EC 2.3.1.16). Catalysed by acetyl-CoA acyltransferase: Sps_00055, Sps_01793.
(21) Hexanoyl-CoA => trans-Hex-2-enoyl-CoA. Hexanoyl-CoA + FAD <=> trans-Hex-2-enoyl-CoA + FADH2 (R04751, EC 1.3.99.-). Catalysed by acyl-CoA dehydrogenase: Sps_01125, Sps_01195, Sps_03902.
(22) trans-Hex-2-enoyl-CoA <=> (S)-Hydroxyhexanoyl-CoA. (S)-Hydroxyhexanoyl-CoA <=> trans-Hex-2-enoyl-CoA + H2O (R04749, EC 4.2.1.17). Catalysed by 3-hydroxyacyl-CoA dehydrogenase / enoyl-CoA hydratase / 3-hydroxybutyryl-CoA epimerase: Sps_01792; 3-hydroxyacyl-CoA dehydrogenase / enoyl-CoA hydratase / 3-hydroxybutyryl-CoA epimerase / enoyl-CoA isomerase: Sps_00056.
(23) (S)-Hydroxyhexanoyl-CoA <=> 3-Oxohexanoyl-CoA. (S)-Hydroxyhexanoyl-CoA + NAD+ <=> 3-Oxohexanoyl-CoA + NADH + H+ (R04748, EC 1.1.1.35). Catalysed by 3-hydroxyacyl-CoA dehydrogenase / enoyl-CoA hydratase / 3-hydroxybutyryl-CoA epimerase: Sps_01792; 3-hydroxyacyl-CoA dehydrogenase / enoyl-CoA hydratase / 3-hydroxybutyryl-CoA epimerase / enoyl-CoA isomerase: Sps_00056.
(24) 3-Oxohexanoyl-CoA <=> Butanoyl-CoA + Acetyl-CoA. Acetyl-CoA + Butanoyl-CoA <=> CoA + 3-Oxohexanoyl-CoA (R01177, EC 2.3.1.16, 2.3.1.9). Catalysed by acetyl-CoA C-acetyltransferase: Sps_02046; acetyl-CoA acyltransferase: Sps_00055, Sps_01793.
(25) Butanoyl-CoA => Crotonoyl-CoA. Butanoyl-CoA + FAD <=> FADH2 + Crotonoyl-CoA (R01175, EC 1.3.99.-). Catalysed by acyl-CoA dehydrogenase: Sps_01125, Sps_01195, Sps_03902.
(26) Crotonoyl-CoA <=> (S)-3-Hydroxybutanoyl-CoA. (S)-3-Hydroxybutanoyl-CoA <=> Crotonoyl-CoA + H2O (R03026, EC 4.2.1.17). Catalysed by 3-hydroxyacyl-CoA dehydrogenase / enoyl-CoA hydratase / 3-hydroxybutyryl-CoA epimerase: Sps_01792; 3-hydroxyacyl-CoA dehydrogenase / enoyl-CoA hydratase / 3-hydroxybutyryl-CoA epimerase / enoyl-CoA isomerase: Sps_00056.
(27) (S)-3-Hydroxybutanoyl-CoA <=> Acetoacetyl-CoA. (S)-3-Hydroxybutanoyl-CoA + NAD+ <=> Acetoacetyl-CoA + NADH + H+ (R01975, EC 1.1.1.35). Catalysed by 3-hydroxyacyl-CoA dehydrogenase / enoyl-CoA hydratase / 3-hydroxybutyryl-CoA epimerase: Sps_01792; 3-hydroxyacyl-CoA dehydrogenase / enoyl-CoA hydratase / 3-hydroxybutyryl-CoA epimerase / enoyl-CoA isomerase: Sps_00056.
(28) Acetoacetyl-CoA <=> Acetyl-CoA. 2 Acetyl-CoA <=> CoA + Acetoacetyl-CoA (R00238, EC 2.3.1.16, 2.3.1.9). Catalysed by acetyl-CoA C-acetyltransferase: Sps_02046; acetyl-CoA acyltransferase: Sps_00055, Sps_01793.

[Further reactions]
  Hexadecanoic acid <=> Palmitoyl-CoA. ATP + Hexadecanoic acid + CoA <=> AMP + Palmitoyl-CoA + Diphosphate (R01280, EC 6.2.1.3). Catalysed by long-chain-fatty-acid---CoA ligase: Sps_01289, Sps_01703, Sps_03321, Sps_04869, Sps_05608.
  (S)-3-Hydroxybutanoyl-CoA <=> (R)-3-Hydroxybutanoyl-CoA (R03276, EC 5.1.2.3). Catalysed by 3-hydroxyacyl-CoA dehydrogenase / enoyl-CoA hydratase / 3-hydroxybutyryl-CoA epimerase: Sps_01792; 3-hydroxyacyl-CoA dehydrogenase / enoyl-CoA hydratase / 3-hydroxybutyryl-CoA epimerase / enoyl-CoA isomerase: Sps_00056.
  Glutaryl-CoA => Crotonoyl-CoA. Glutaryl-CoA + FAD <=> FADH2 + Crotonoyl-CoA + CO2 (R02487, EC 1.3.8.6). Catalysed by glutaryl-CoA dehydrogenase: Sps_04623.
  cis,cis-3,6-Dodecadienoyl-CoA <=> trans,cis-Lauro-2,6-dienoyl-CoA (R04756, EC 5.3.3.8). Catalysed by 3-hydroxyacyl-CoA dehydrogenase / enoyl-CoA hydratase / 3-hydroxybutyryl-CoA epimerase / enoyl-CoA isomerase: Sps_00056.
  Primary alcohol <=> Aldehyde. Primary alcohol + NAD+ <=> Aldehyde + NADH + H+ (R00623, EC 1.1.1.1). Catalysed by S-(hydroxymethyl)glutathione dehydrogenase / alcohol dehydrogenase: Sps_04287; acetaldehyde dehydrogenase / alcohol dehydrogenase: Sps_00769; alcohol dehydrogenase: Sps_02314.

[Modules complete in this genome]
  beta-Oxidation, acyl-CoA synthesis (M00086)
  beta-Oxidation (M00087)
